Retinol metabolism in Scleropages formosus

Class: Cofactor metabolism. Proteins placed by automatic annotation (unreviewed entries).

Member: NADP-retinol dehydrogenase (EC 1.1.1.300). Genes: LOC108937615 (A0A0P7UHH2), rdh10a (A0A8C9T448)
  all-trans-retinol + NADP(+) = all-trans-retinal + NADPH + H(+) [RHEA:25033]
